Organism: Homo sapiens
Evidence: text mining, prediction, high-throughput screens or automatic expansion of pathway diagrams; not curated as such by hand

Text-mined or predicted regulation:
- Transcription factors without a cited paper, each regulates transcription of [this gene product]: CEBPA, CTCF, E2F1, FOXA1, GATA3, HNF4A, RUNX1, STAT1, TAL1, TFAP2C, TP53 [PAZAR, DoRothEA confidence D]

Target: CCDC196
Identifier: A0A1B0GTZ2
Protein name: Coiled-coil domain-containing protein 196